A KEGG organism pathway
Organism: Thalassotalea nanhaiensis (Prokaryotes > Bacteria > other Gammaproteobacteria > Thalassotalea)
The steps and any description are KEGG's general ones. This genome's genes are matched to them by orthology.
Only part of this genome's gene assignments is listed here.

Reaction sequence 1 (genes listed for only part of it):
Step 1: D-Ribulose 5-phosphate <=> D-Arabinose 5-phosphate. Reaction R01530.
Step 2: D-Arabinose 5-phosphate => 3-Deoxy-D-manno-octulosonate 8-phosphate. 3-Deoxy-D-manno-octulosonate 8-phosphate + Orthophosphate <=> Phosphoenolpyruvate + D-Arabinose 5-phosphate + H2O (R03254, EC 2.5.1.55). Catalysed by 2-dehydro-3-deoxyphosphooctonate aldolase (KDO 8-P synthase): kdsA (RI845_11865).
Step 3: 3-Deoxy-D-manno-octulosonate 8-phosphate => 3-Deoxy-D-manno-octulosonate. 3-Deoxy-D-manno-octulosonate 8-phosphate + H2O <=> 3-Deoxy-D-manno-octulosonate + Orthophosphate (R03350, EC 3.1.3.45). Catalysed by 3-deoxy-D-manno-octulosonate 8-phosphate phosphatase (KDO 8-P phosphatase): kdsC (RI845_16475).
Step 4: 3-Deoxy-D-manno-octulosonate => CMP-3-deoxy-D-manno-octulosonate. CTP + 3-Deoxy-D-manno-octulosonate <=> Diphosphate + CMP-3-deoxy-D-manno-octulosonate (R03351, EC 2.7.7.38). Catalysed by 3-deoxy-manno-octulosonate cytidylyltransferase (CMP-KDO synthetase): kdsB (RI845_12010).

Reaction sequence 2 (genes listed for only part of it):
Step 1: Sedoheptulose 7-phosphate => D-glycero-beta-D-manno-Heptose 7-phosphate. Reaction R05645.
Step 2: D-glycero-beta-D-manno-Heptose 7-phosphate => D-glycero-beta-D-manno-Heptose 1,7-bisphosphate. ATP + D-glycero-beta-D-manno-Heptose 7-phosphate <=> ADP + D-glycero-beta-D-manno-Heptose 1,7-bisphosphate (R05646, EC 2.7.1.167). Catalysed by D-beta-D-heptose 7-phosphate kinase / D-beta-D-heptose 1-phosphate adenosyltransferase: hldE (RI845_04015).
Step 3: D-glycero-beta-D-manno-Heptose 1,7-bisphosphate => D-glycero-beta-D-manno-Heptose 1-phosphate. D-glycero-beta-D-manno-Heptose 1,7-bisphosphate + H2O <=> D-glycero-beta-D-manno-Heptose 1-phosphate + Orthophosphate (R05647, EC 3.1.3.82). Catalysed by D-glycero-D-manno-heptose 1,7-bisphosphate phosphatase: gmhB (RI845_07025).
Step 4: D-glycero-beta-D-manno-Heptose 1-phosphate => ADP-D-glycero-beta-D-manno-heptose. ATP + D-glycero-beta-D-manno-Heptose 1-phosphate <=> Diphosphate + ADP-D-glycero-beta-D-manno-heptose (R05644, EC 2.7.7.70). Catalysed by D-beta-D-heptose 7-phosphate kinase / D-beta-D-heptose 1-phosphate adenosyltransferase: hldE.
Step 5: ADP-D-glycero-beta-D-manno-heptose => ADP-L-glycero-beta-D-manno-heptose. Reaction R05176.

Reaction sequence 3 (genes listed for only part of it):
Step 1: UDP-N-acetyl-alpha-D-glucosamine => UDP-N-acetyl-2-amino-2-deoxy-D-glucuronate. UDP-N-acetyl-alpha-D-glucosamine + 2 NAD+ + H2O <=> UDP-N-acetyl-2-amino-2-deoxy-D-glucuronate + 2 NADH + 2 H+ (R00421, EC 1.1.1.136). Catalysed by UDP-N-acetyl-D-glucosamine/UDP-N-acetyl-D-galactosamine dehydrogenase: tviB (RI845_05705), tviB (RI845_05730).
Step 2: UDP-N-acetyl-2-amino-2-deoxy-D-glucuronate <=> UDP-N-acetyl-D-galactosaminuronic acid. Reaction R08706.
Step 3: From the substrate of step 1: UDP-N-acetyl-alpha-D-glucosamine => UDP-N-acetyl-D-galactosamine. Reaction R00418.
Step 4: UDP-N-acetyl-D-galactosamine => UDP-N-acetyl-D-galactosaminuronic acid. UDP-N-acetyl-D-galactosamine + 2 NAD+ + H2O <=> UDP-N-acetyl-D-galactosaminuronic acid + 2 NADH + 2 H+ (R06894, EC 1.1.1.-). Catalysed by UDP-N-acetyl-D-glucosamine/UDP-N-acetyl-D-galactosamine dehydrogenase: tviB.

Further reactions:
D-glycero-alpha-D-manno-Heptose 1,7-bisphosphate => D-glycero-alpha-D-manno-Heptose 1-phosphate. D-glycero-alpha-D-manno-Heptose 1,7-bisphosphate + H2O <=> D-glycero-alpha-D-manno-Heptose 1-phosphate + Orthophosphate (R09771, EC 3.1.3.83). Catalysed by D-glycero-D-manno-heptose 1,7-bisphosphate phosphatase: gmhB.
D-Glucose 1-phosphate <=> UDP-glucose. UTP + D-Glucose 1-phosphate <=> Diphosphate + UDP-glucose (R00289, EC 2.7.7.9). Catalysed by UTP--glucose-1-phosphate uridylyltransferase: galU (RI845_12905).
N-Acetyl-alpha-D-glucosamine 1-phosphate => UDP-N-acetyl-alpha-D-glucosamine. UTP + N-Acetyl-alpha-D-glucosamine 1-phosphate <=> Diphosphate + UDP-N-acetyl-alpha-D-glucosamine (R00416, EC 2.7.7.23). Catalysed by bifunctional UDP-N-acetylglucosamine pyrophosphorylase / glucosamine-1-phosphate N-acetyltransferase: glmU (RI845_00215).

The pathway described above: O-Antigen nucleotide sugar biosynthesis - Thalassotalea nanhaiensis
KEGG pathway tnn00541
Class: Metabolism > Glycan biosynthesis and metabolism

Modules complete in this genome:
CMP-KDO biosynthesis, ribulose-5P => CMP-KDO (M00063)
